DTTP biosynthesis in Macrococcus bovicus

Class: Pyrimidine metabolism. Proteins placed by automatic annotation (unreviewed entries).

Member: thymidylate synthase (EC 2.1.1.45). Genes: thyA (ERX55_00505, A0A4R6C230)
  dUMP + (6R)-5,10-methylene-5,6,7,8-tetrahydrofolate = 7,8-dihydrofolate + dTMP [RHEA:12104]
